Alanine, aspartate and glutamate metabolism - Klebsiella oxytoca KONIH1
KEGG pathway kok00250
Organism: Klebsiella oxytoca KONIH1 (Prokaryotes > Bacteria > Enterobacteria > Klebsiella)
Genes are placed on KEGG's reference pathway by orthology. The organism may not use every step.
Class: Metabolism > Amino acid metabolism

## GABA (gamma-Aminobutyrate) shunt (module M00027, partly present)
(1) L-Glutamate => 4-Aminobutanoate. Reaction R00261. No gene is listed for this step.
(2) 4-Aminobutanoate <=> Succinate semialdehyde. 4-Aminobutanoate + 2-Oxoglutarate <=> Succinate semialdehyde + L-Glutamate (R01648, EC 2.6.1.19). Catalysed by 4-aminobutyrate aminotransferase: KONIH1_27400.
(3) Succinate semialdehyde => Succinate. Succinate semialdehyde + NAD+ + H2O <=> Succinate + NADH + H+ (R00713, EC 1.2.1.16, 1.2.1.24). Catalysed by succinate-semialdehyde dehydrogenase / glutarate-semialdehyde dehydrogenase: gabD (KONIH1_05590), KONIH1_03705; succinate-semialdehyde dehydrogenase: KONIH1_15305. Alternatively: Succinate semialdehyde + NADP+ + H2O <=> Succinate + NADPH + H+ (R00714, EC 1.2.1.16, 1.2.1.79). Catalysed by succinate-semialdehyde dehydrogenase / glutarate-semialdehyde dehydrogenase: gabD, KONIH1_03705; succinate-semialdehyde dehydrogenase: KONIH1_15305.

## Further reactions
L-Glutamate <=> Ammonia + 2-Oxoglutarate. L-Glutamate + NAD+ + H2O <=> 2-Oxoglutarate + Ammonia + NADH + H+ (R00243, EC 1.4.1.3). Catalysed by glutamate dehydrogenase (NAD(P)+): KONIH1_13595.
L-Glutamate <=> Ammonia + 2-Oxoglutarate. L-Glutamate + NADP+ + H2O <=> 2-Oxoglutarate + Ammonia + NADPH + H+ (R00248, EC 1.4.1.13, 1.4.1.3, 1.4.1.4). Catalysed by glutamate dehydrogenase (NAD(P)+): KONIH1_13595; glutamate dehydrogenase (NADP+): KONIH1_11880; glutamate synthase (NADPH) large chain: gltB (KONIH1_26375); glutamate synthase (NADPH) small chain: KONIH1_26380.
L-Glutamine + 2-Oxoglutarate => L-Glutamate. 2 L-Glutamate + NADP+ <=> L-Glutamine + 2-Oxoglutarate + NADPH + H+ (R00114, EC 1.4.1.13). Catalysed by glutamate synthase (NADPH) large chain: gltB; glutamate synthase (NADPH) small chain: KONIH1_26380.
L-Glutamate => L-Glutamine. ATP + L-Glutamate + Ammonia <=> ADP + Orthophosphate + L-Glutamine (R00253, EC 6.3.1.2). Catalysed by glutamine synthetase: glnA (KONIH1_00040).
L-Glutamine => Ammonia + L-Glutamate. L-Glutamine + H2O <=> L-Glutamate + Ammonia (R00256, EC 3.5.1.2, 6.3.5.5). Catalysed by glutaminase: KONIH1_08620, KONIH1_15300; carbamoyl-phosphate synthase large subunit: carB (KONIH1_04395); carbamoyl-phosphate synthase small subunit: KONIH1_04390.
L-Glutamine => Carbamoyl phosphate. 2 ATP + L-Glutamine + HCO3- + H2O <=> 2 ADP + Orthophosphate + L-Glutamate + Carbamoyl phosphate (R00575, EC 6.3.5.5). Catalysed by carbamoyl-phosphate synthase large subunit: carB; carbamoyl-phosphate synthase small subunit: KONIH1_04390.
2-Oxoglutaramate => 2-Oxoglutarate. 2-Oxoglutaramate + H2O <=> 2-Oxoglutarate + Ammonia (R00269, EC 3.5.1.3). Catalysed by omega-amidase: KONIH1_05435.
L-Glutamine => D-Glucosamine 6-phosphate. L-Glutamine + D-Fructose 6-phosphate <=> L-Glutamate + D-Glucosamine 6-phosphate (R00768, EC 2.6.1.16). Catalysed by glutamine---fructose-6-phosphate transaminase (isomerizing): KONIH1_29270.
L-Glutamine => 5-Phosphoribosylamine. 5-Phosphoribosylamine + Diphosphate + L-Glutamate <=> L-Glutamine + 5-Phospho-alpha-D-ribose 1-diphosphate + H2O (R01072, EC 2.4.2.14). Catalysed by amidophosphoribosyltransferase: KONIH1_20760.
(S)-1-Pyrroline-5-carboxylate <=> L-Glutamate. (S)-1-Pyrroline-5-carboxylate + NAD+ + 2 H2O <=> L-Glutamate + NADH + H+ (R00707, EC 1.2.1.88). Catalysed by RHH-type transcriptional regulator, proline utilization regulon repressor / proline dehydrogenase / delta 1-pyrroline-5-carboxylate dehydrogenase: putA (KONIH1_11020).
(S)-1-Pyrroline-5-carboxylate <=> L-Glutamate. (S)-1-Pyrroline-5-carboxylate + NADP+ + 2 H2O <=> L-Glutamate + NADPH + H+ (R00708, EC 1.2.1.88). Catalysed by RHH-type transcriptional regulator, proline utilization regulon repressor / proline dehydrogenase / delta 1-pyrroline-5-carboxylate dehydrogenase: putA.
L-Alanine <=> Pyruvate. L-Alanine + 2-Oxoglutarate <=> Pyruvate + L-Glutamate (R00258, EC 2.6.1.2). Catalysed by alanine-synthesizing transaminase: KONIH1_20615.
2-Oxosuccinamate => Oxaloacetate. 2-Oxosuccinamate + H2O <=> Oxaloacetate + Ammonia (R00348, EC 3.5.1.3). Catalysed by omega-amidase: KONIH1_05435.
L-Aspartate <=> Oxaloacetate. L-Aspartate + 2-Oxoglutarate <=> Oxaloacetate + L-Glutamate (R00355, EC 2.6.1.1). Catalysed by aspartate aminotransferase: KONIH1_10460; aspartate aminotransferase: KONIH1_10180.
L-Aspartate => Oxaloacetate. L-Aspartate + H2O + Oxygen <=> Oxaloacetate + Ammonia + Hydrogen peroxide (R00357, EC 1.4.3.16). Catalysed by L-aspartate oxidase: KONIH1_21780.
L-Aspartate => L-Asparagine. ATP + L-Aspartate + Ammonia <=> AMP + Diphosphate + L-Asparagine (R00483, EC 6.3.1.1). Catalysed by aspartate--ammonia ligase: KONIH1_29360.
L-Asparagine => L-Aspartate. L-Asparagine + H2O <=> L-Aspartate + Ammonia (R00485, EC 3.5.1.1). Catalysed by L-asparaginase: ansA (KONIH1_11850), KONIH1_11625; L-asparaginase / beta-aspartyl-peptidase: KONIH1_09305.
L-Aspartate => Fumarate. L-Aspartate <=> Fumarate + Ammonia (R00490, EC 4.3.1.1). Catalysed by aspartate ammonia-lyase: aspA (KONIH1_02285).
L-Aspartate <=> D-Aspartate (R00491, EC 5.1.1.13). Catalysed by aspartate racemase: KONIH1_12535.
L-Aspartate <=> L-Asparagine. ATP + L-Aspartate + L-Glutamine + H2O <=> AMP + Diphosphate + L-Asparagine + L-Glutamate (R00578, EC 6.3.5.4). Catalysed by asparagine synthase (glutamine-hydrolysing): asnB (KONIH1_08315).
L-Aspartate => N6-(1,2-Dicarboxyethyl)-AMP. GTP + IMP + L-Aspartate <=> GDP + Orthophosphate + N6-(1,2-Dicarboxyethyl)-AMP (R01135, EC 6.3.4.4). Catalysed by adenylosuccinate synthase: KONIH1_02510.
N6-(1,2-Dicarboxyethyl)-AMP => Fumarate. N6-(1,2-Dicarboxyethyl)-AMP <=> Fumarate + AMP (R01083, EC 4.3.2.2). Catalysed by adenylosuccinate lyase: KONIH1_11555.
L-Aspartate => N-Carbamoyl-L-aspartate. Carbamoyl phosphate + L-Aspartate <=> Orthophosphate + N-Carbamoyl-L-aspartate (R01397, EC 2.1.3.2). Catalysed by aspartate carbamoyltransferase catalytic subunit: KONIH1_02935; aspartate carbamoyltransferase regulatory subunit: KONIH1_02930.
L-Aspartate => N-(L-Arginino)succinate. ATP + L-Citrulline + L-Aspartate <=> AMP + Diphosphate + N-(L-Arginino)succinate (R01954, EC 6.3.4.5). Catalysed by argininosuccinate synthase: KONIH1_26185.
N-(L-Arginino)succinate => Fumarate. N-(L-Arginino)succinate <=> Fumarate + L-Arginine (R01086, EC 4.3.2.1). Catalysed by argininosuccinate lyase: KONIH1_00790.
